Organism: Setaria italica
Source: MapMan bin assignment (PLAZA 5.0)

Biosynthesis (4):
Seita.5G047800, Seita.8G213300, Seita.3G050000, Seita.3G348900

Degradation (4):
Seita.1G156200, Seita.3G357400, Seita.7G116100, Seita.9G351000

S-transferase activities (79):
Seita.5G197600, Seita.3G038700, Seita.9G346000, Seita.9G446300, Seita.5G453200, Seita.2G178900, Seita.9G346800, Seita.9G345300, Seita.9G347000, Seita.5G169900, Seita.4G232000, Seita.5G452800, Seita.6G153400, Seita.9G347400, Seita.3G038400, Seita.9G346700, Seita.9G346200, Seita.9G001200, Seita.5G279900, Seita.1G199000, Seita.9G446400, Seita.8G008300, Seita.3G038500, Seita.5G168800, Seita.5G453100,
Seita.5G171200, Seita.5G452900, Seita.9G346900, Seita.3G096900, Seita.9G064500, Seita.9G346400, Seita.9G346100, Seita.9G338500, Seita.2G033200, Seita.2G033300, Seita.5G279800, Seita.2G294000, Seita.5G442000, Seita.5G194300, Seita.5G171100, Seita.5G197500, Seita.9G347300, Seita.5G452000, Seita.3G097000, Seita.7G103100, Seita.3G097200, Seita.9G345900, Seita.3G242200, Seita.9G345500, Seita.5G453300,
Seita.9G346300, Seita.2G033500, Seita.9G346500, Seita.5G453000, Seita.8G079100, Seita.5G453500, Seita.2G033600, Seita.3G038600, Seita.5G453400, Seita.2G239600, Seita.9G549600, Seita.5G328300, Seita.2G444500, Seita.9G345800, Seita.9G157600, Seita.5G452100, Seita.9G549900, Seita.9G261500, Seita.9G345400, Seita.9G345600, Seita.9G064400, Seita.9G446200, Seita.4G241000, Seita.9G346600, Seita.9G345700,
Seita.9G549800, Seita.9G549700, Seita.4G098800, Seita.6G103600

MapMan bin: Redox homeostasis > glutathione-based redox regulation
Identifier: 10.3
Parent bin: Redox homeostasis
Child terms with annotated genes: Redox homeostasis > glutathione-based redox regulation > glutathione biosynthesis (4); Redox homeostasis > glutathione-based redox regulation > glutathione degradation (4); Redox homeostasis > glutathione-based redox regulation > glutathione S-transferase activities (79)
